A KEGG organism pathway
Organism: Zophobihabitans entericus (Prokaryotes > Bacteria > other Gammaproteobacteria > Zophobihabitans)
Derived from the reference map by orthology, which does not show that the pathway is active here.

[Reaction sequence 1]
1. Pyruvate + Thiamin diphosphate => 2-(alpha-Hydroxyethyl)thiamine diphosphate. Pyruvate + Thiamin diphosphate <=> 2-(alpha-Hydroxyethyl)thiamine diphosphate + CO2 (R00014, EC 1.2.4.1). Catalysed by pyruvate dehydrogenase E1 component: aceE (IPMB12_08775).
2. 2-(alpha-Hydroxyethyl)thiamine diphosphate + Enzyme N6-(lipoyl)lysine <=> [Dihydrolipoyllysine-residue acetyltransferase] S-acetyldihydrolipoyllysine + Thiamin diphosphate (R03270, EC 1.2.4.1). Catalysed by pyruvate dehydrogenase E1 component: aceE.
3. [Dihydrolipoyllysine-residue acetyltransferase] S-acetyldihydrolipoyllysine <=> Acetyl-CoA + Enzyme N6-(dihydrolipoyl)lysine. Acetyl-CoA + Enzyme N6-(dihydrolipoyl)lysine <=> CoA + [Dihydrolipoyllysine-residue acetyltransferase] S-acetyldihydrolipoyllysine (R02569, EC 2.3.1.12). Catalysed by pyruvate dehydrogenase E2 component (dihydrolipoyllysine-residue acetyltransferase): IPMB12_02070, aceF (IPMB12_08780).
- Alternative to steps 1-3: Pyruvate => Acetyl-CoA. Pyruvate + CoA + NAD+ <=> Acetyl-CoA + CO2 + NADH + H+ (R00209, EC 1.2.1.104). Catalysed by pyruvate dehydrogenase E1 component: aceE; dihydrolipoyl dehydrogenase: lpdA (IPMB12_02075), lpdA (IPMB12_08785); pyruvate dehydrogenase E2 component (dihydrolipoyllysine-residue acetyltransferase): IPMB12_02070, aceF. Alternatively: 2 Reduced ferredoxin + Acetyl-CoA + CO2 + 2 H+ <=> 2 Oxidized ferredoxin + Pyruvate + CoA (R01196, EC 1.2.7.1). Catalysed by pyruvate-ferredoxin/flavodoxin oxidoreductase: nifJ (IPMB12_10005). Alternatively: Pyruvate + CoA + Oxidized flavodoxin <=> Acetyl-CoA + CO2 + Reduced flavodoxin (R10866, EC 1.2.8.1). Catalysed by pyruvate-ferredoxin/flavodoxin oxidoreductase: nifJ.
4. Enzyme N6-(dihydrolipoyl)lysine <=> Enzyme N6-(lipoyl)lysine. Enzyme N6-(dihydrolipoyl)lysine + NAD+ <=> Enzyme N6-(lipoyl)lysine + NADH + H+ (R07618, EC 1.8.1.4). Catalysed by dihydrolipoyl dehydrogenase: lpdA.

[Reaction sequence 2]
1. Acetyl-CoA <=> Acetyl phosphate. Acetyl-CoA + Orthophosphate <=> CoA + Acetyl phosphate (R00230, EC 2.3.1.8). Catalysed by phosphate acetyltransferase: pta (IPMB12_06330).
2. Acetyl phosphate <=> Acetate. ATP + Acetate <=> ADP + Acetyl phosphate (R00315, EC 2.7.2.1). Catalysed by acetate kinase: IPMB12_06325.

[Further reactions]
- Phosphoenolpyruvate => Oxaloacetate. Orthophosphate + Oxaloacetate <=> H2O + Phosphoenolpyruvate + CO2 (R00345, EC 4.1.1.31). Catalysed by phosphoenolpyruvate carboxylase: ppc (IPMB12_00965).
- Pyruvate <=> Phosphoenolpyruvate. ATP + Pyruvate + H2O <=> AMP + Phosphoenolpyruvate + Orthophosphate (R00199, EC 2.7.9.2). Catalysed by pyruvate, water dikinase: ppsA (IPMB12_04800).
- Phosphoenolpyruvate => Pyruvate. ATP + Pyruvate <=> ADP + Phosphoenolpyruvate (R00200, EC 2.7.1.40). Catalysed by pyruvate kinase: pykF (IPMB12_10595).
- Acetyl phosphate => Acetate. Acetyl phosphate + H2O <=> Acetate + Orthophosphate (R00317, EC 3.6.1.7). Catalysed by acylphosphatase: yccX (IPMB12_11870).
- Acetyl-CoA + Formate <=> Pyruvate. Acetyl-CoA + Formate <=> CoA + Pyruvate (R00212, EC 2.3.1.54). Catalysed by formate C-acetyltransferase: pflB (IPMB12_09535).
- Acetyl-CoA => Acetoacetyl-CoA. 2 Acetyl-CoA <=> CoA + Acetoacetyl-CoA (R00238, EC 2.3.1.9). Catalysed by acetyl-CoA C-acetyltransferase: IPMB12_10325.
- (S)-Malate <=> Pyruvate. (S)-Malate + NAD+ <=> Pyruvate + CO2 + NADH + H+ (R00214, EC 1.1.1.38). Catalysed by malate dehydrogenase (oxaloacetate-decarboxylating): IPMB12_06365.
- Acetyl-CoA => Malonyl-CoA. ATP + Acetyl-CoA + HCO3- <=> ADP + Orthophosphate + Malonyl-CoA (R00742, EC 6.4.1.2). Catalysed by acetyl-CoA carboxylase, biotin carboxylase subunit: accC (IPMB12_02910); acetyl-CoA carboxylase carboxyl transferase subunit alpha: accA (IPMB12_01100); acetyl-CoA carboxylase carboxyl transferase subunit beta: accD (IPMB12_02405); acetyl-CoA carboxylase biotin carboxyl carrier protein: accB (IPMB12_02915).
- Acetyl-CoA <=> Acetate. Acetyl-CoA + Propanoate <=> Acetate + Propanoyl-CoA (R00928, EC 2.8.3.1). Catalysed by propionate CoA-transferase: IPMB12_02030.
- Acetyl-CoA => alpha-Isopropylmalate. alpha-Isopropylmalate + CoA <=> Acetyl-CoA + 3-Methyl-2-oxobutanoic acid + H2O (R01213, EC 2.3.3.13). Catalysed by 2-isopropylmalate synthase: leuA (IPMB12_04065).
- (R)-Lactate <=> Pyruvate. (R)-Lactate + NAD+ <=> Pyruvate + NADH + H+ (R00704, EC 1.1.1.28). Catalysed by D-lactate dehydrogenase: IPMB12_04135.
- Phosphoenolpyruvate => Pyruvate. Nucleoside triphosphate + Pyruvate <=> NDP + Phosphoenolpyruvate (R02320, EC 2.7.1.40). Catalysed by pyruvate kinase: pykF.
- (S)-Malate <=> Fumarate. (S)-Malate <=> Fumarate + H2O (R01082, EC 4.2.1.2). Catalysed by fumarate hydratase, class I: IPMB12_09130.
- Fumarate => Succinate. Quinone + Succinate <=> Hydroquinone + Fumarate (R02164, EC 1.3.5.1). Catalysed by succinate dehydrogenase flavoprotein subunit: frdA (IPMB12_03215); succinate dehydrogenase iron-sulfur subunit: IPMB12_03220; succinate dehydrogenase subunit C: IPMB12_03225; succinate dehydrogenase subunit D: IPMB12_03230.
- (S)-Lactate <=> Pyruvate. (S)-Lactate + NAD+ <=> Pyruvate + NADH + H+ (R00703, EC 1.1.1.27). Catalysed by L-lactate dehydrogenase: IPMB12_08505.
- Ethanol <=> Acetaldehyde. Ethanol + NADP+ <=> Acetaldehyde + NADPH + H+ (R00746, EC 1.1.1.2). Catalysed by alcohol dehydrogenase (NADP+): IPMB12_11230.
- Acetaldehyde <=> Acetyl-CoA. Acetaldehyde + CoA + NAD+ <=> Acetyl-CoA + NADH + H+ (R00228, EC 1.2.1.10). Catalysed by acetaldehyde dehydrogenase / alcohol dehydrogenase: adhE (IPMB12_03430).
- Acetaldehyde <=> Acetate. Acetaldehyde + NAD+ + H2O <=> Acetate + NADH + H+ (R00710, EC 1.2.1.3). Catalysed by aldehyde dehydrogenase (NAD+): IPMB12_00365.
- Ethanol <=> Acetaldehyde. Ethanol + NAD+ <=> Acetaldehyde + NADH + H+ (R00754, EC 1.1.1.1). Catalysed by acetaldehyde dehydrogenase / alcohol dehydrogenase: adhE.
- (R)-S-Lactoylglutathione => (R)-Lactate. (R)-S-Lactoylglutathione + H2O <=> Glutathione + (R)-Lactate (R01736, EC 3.1.2.6). Catalysed by hydroxyacylglutathione hydrolase: IPMB12_03875, gloB (IPMB12_09000).
- (R)-Lactaldehyde <=> Methylglyoxal. (R)-Lactaldehyde + NAD+ <=> Methylglyoxal + NADH + H+ (R02527, EC 1.1.1.79). Catalysed by glyoxylate/hydroxypyruvate reductase: IPMB12_03530.
- (R)-S-Lactoylglutathione <=> Methylglyoxal. (R)-S-Lactoylglutathione <=> Glutathione + Methylglyoxal (R02530, EC 4.4.1.5). Catalysed by lactoylglutathione lyase: IPMB12_05540, gloA (IPMB12_08865).

[Other genes on the map]
- IPMB12_04445: NAD(P)-binding domain-containing protein [K00090; EC 1.1.1.79, 1.1.1.81, 1.1.1.215]

The pathway described above: Pyruvate metabolism - Zophobihabitans entericus
KEGG pathway orb00620
Class: Metabolism > Carbohydrate metabolism

[Modules complete in this genome]
- Phosphate acetyltransferase-acetate kinase pathway, acetyl-CoA => acetate (M00579)
- Pyruvate oxidation, pyruvate => acetyl-CoA (M00307)
